# Cell wall organisation > pectin > rhamnogalacturonan I > biosynthesis > beta-1,4-galactosyltransferase

Organism: Lactuca sativa
Source: MapMan bin assignment (PLAZA 5.0)

Genes assigned to this bin (2):
- Lsat_1_v5_gn_3_104341
- Lsat_1_v5_gn_8_107021

Identifier: 21.3.2.1.3
Parent bin: Cell wall organisation > pectin > rhamnogalacturonan I > biosynthesis
